# Naphthalene degradation - Thermoanaerobacter italicus
KEGG pathway tit00626
Organism: Thermoanaerobacter italicus (Prokaryotes > Bacteria > Clostridia > Thermoanaerobacter)
Projected from a reference pathway through KEGG orthologs, so not all of it need apply to this organism.
Class: Metabolism > Xenobiotics biodegradation and metabolism

## Reactions
* 1-Hydroxymethylnaphthalene => 1-Naphthaldehyde. 1-Hydroxymethylnaphthalene + NAD+ <=> 1-Naphthaldehyde + NADH + H+ (R06917, EC 1.1.1.1). Catalysed by acetaldehyde dehydrogenase / alcohol dehydrogenase: Thit_2204.
* (2-Naphthyl)methanol => 2-Naphthaldehyde. (2-Naphthyl)methanol + NAD+ <=> 2-Naphthaldehyde + NADH + H+ (R06927, EC 1.1.1.1). Catalysed by acetaldehyde dehydrogenase / alcohol dehydrogenase: Thit_2204.
